EMBL GEMs Paenibacillus glucanolyticus 5162: Exchange and demand reactions
Organism: Paenibacillus glucanolyticus 5162
190 reactions.

Boundary reactions, extracellular space, both ways: D-Glucose; H2O; H+; 2 Hydroxymethyl phenol; 2-Phosphoglycolate; L-Leucine; 3'-AMP; 3'-cmp; 3'-GMP; 3-Methylbutanoic acid; 3-Oxoadipate; 3'-UMP; 4-Hydroxybenzoate; L-Alanine; Chloride; Dextrin; L-Arabinose; Alpha-L-Arabinan (3 subunits); L Arabinitol; 4-Aminobutanoate; Acetaldehyde; N-Acetyl-D-glucosamine; Acetate; Choline; Phosphate; Ammonium; Adenine; 2-Oxoglutarate; L-Malate; D-Alanyl-D-alanine; D-Alanine; L-Glutamine; L-Threonine; L-Arginine; Cys-Gly; Maltose; Maltotriose; Starch n=1200 repeat units (300 repeat units amylose, 900 repeat units amylopectin, corresponds to potatoe starch); Amylose (n=300 repeat units, alpha-1,4-glc); N-Acetyl-D-glucosamine(anhydrous)N-Acetylmuramic acid; D Arabinose; Fe3+; Arbutin; L-Lysine; L-Ascorbate; L-Aspartate; L-Phenylalanine; Potassium; L-Proline; Beta-Alanine; Cellobiose; Methanol; Butanesulfonate; Butyrate (n-C4:0); Benzoate; Calcium; 1,5-Diaminopentane; Choline sulfate; Magnesium; Mn2+; Co2+; Zinc; Succinate; Formate; Oxalate; CO2; Cu2+; O2; L-Glutamate; Cytidine; Deoxycytidine; 2-Dehydro-3-deoxy-D-gluconate; Deoxyribose; D-Galacturonate; Ethanolamine; Ethanesulfonate; Ethanol; H2; Fe2+; Enterochelin; D-Fructose; L-Fucose; Glycerophosphoserine; D-Galactose; Galactitol; D-Glucosamine; Reduced glutathione; D-Gluconate; D Gluconate; D-Glucuronate; Beta-1,3/1,4-glucan (Barley, n=6, Glc beta1->3,4 Glc); Beta-1,3/1,4-glucan (Barley, n=4, Glc beta1->3,4 Glc); Glycerol 3-phosphate; Glycine betaine; Glycogen (n=1500 repeat units) (glc alpha 1,4/6 glc); Glycerol; Oxidized glutathione; Hydrogen peroxide; Guanine; Hydrogen sulfide; Hexanesulfonate; L-Histidine; 4-Hydroxyphenylacetate; Hydroquinone; Hypoxanthine; Hexanoate (n-C6:0); Taurine; L-Isoleucine; Isethionate; Alpha L Arabinan; Lactose; L-alanine-L-glutamate; L-Cysteate; Laminaribiose; Laminarin (n=30 repeat units, beta -1,3 glc); Maltoheptaose; D-Mannose; Two linked disacharide pentapeptide murein units (uncrosslinked, middle of chain); Two disacharide linked murein units, pentapeptide crosslinked tetrapeptide (A2pm->D-ala) (middle of chain); Two disacharide linked murein units, pentapeptide corsslinked tripeptide (A2pm->A2pm) (middle of chain); Three linked disacharide pentapeptide murein units (uncrosslinked, middle of chain); Three disacharide linked murein units (pentapeptide crosslinked tetrapeptide (A2pm->D-ala) tetrapeptide corsslinked tetrapeptide (A2pm->D-ala)) (middle of chain); Two disacharide linked murein units, tetrapeptide corsslinked tetrapeptide (A2pm->D-ala) (middle of chain); Three disacharide linked murein units (tetrapeptide crosslinked tetrapeptide (A2pm->D-ala) & tetrapeptide corsslinked tetrapeptide (A2pm->D-ala)) (middle of chain); Two linked disacharide pentapeptide and tetrapeptide murein units (uncrosslinked, middle of chain); Two linked disacharide tetrapeptide murein units (uncrosslinked, middle of chain); Two linked disacharide tetrapeptide and tripeptide murein units (uncrosslinked, middle of chain); Two linked disacharide pentapeptide and tripeptide murein units (uncrosslinked, middle of chain); Melibiose; L-Methionine; D-Mannitol; Molybdate; Undecaprenyl-diphospho-N-acetylmuramoyl-(N-acetylglucosamine)-L-ala-D-glu-meso-2,6-diaminopimeloyl-D-ala-D-ala; Undecaprenyl diphosphate; Methanesulfonate; Nitrite; Nitrate; Uridine; Undecaprenyl diphosphate galactose-rhamnose-mannose-abequose-acetyl; Phenylacetic acid; Phthiocerol dimycocerosate A (Mtb); (R)-Pantothenate; Propionate (n-C3:0); L-Prolinylglycine; Putrescine; Pullulan (n=1200 repeat units, alpha-1,4 and alph-1,6 bounds); Pyruvate; Sulfate; Urate; L-Tryptophan.
Boundary reactions, extracellular space, both ways: L-Tyrosine; L-Valine; Raffinose; Ribitol; Spermidine; Urea; D-Ribose; L-Rhamnose; Salmochelin-S4-Fe-III; Salmochelin-S4; Salicin; D-Sorbitol; Sulfite; Sulfur; Sucrose; Sulfoacetate; L-tartrate; Thiamin; Thymidine; Trimethylamine; Trimethylamine N-oxide; Toluene; Trehalose; Thiosulfate; Undecaprenyl phosphate; Uracil; Xanthine; Xylan (12 backbone units, 3 glcur side chain); Xylan (4 backbone units, 1 glcur side chain); Xylan (8 backbone units, 2 glcur side chain); Xylotriose; D-Xylose; Xylobiose.
Boundary reactions, cytosol, leaves the system: 2-Octaprenyl-6-hydroxyphenol; P-Cresol; 5'-deoxyribose; Bis-molybdopterin guanine dinucleotide; Heme O; Lipoate (protein bound); Siroheme.